Organism: Aegilops tauschii
Source: MapMan bin assignment (PLAZA 5.0)

Component Tic20-I/IV (2):
AET2Gv20420100 AET6Gv20590100

MapMan bin: Protein translocation > chloroplast > inner envelope TIC translocation system > TIC-20 complex
Identifier: 23.1.3.1
Parent bin: Protein translocation > chloroplast > inner envelope TIC translocation system
Child terms with annotated genes: Protein translocation > chloroplast > inner envelope TIC translocation system > TIC-20 complex > component Tic20-I/IV (2)
